A KEGG organism pathway
Organism: Sinomonas atrocyanea (Prokaryotes > Bacteria > Actinomycetota > Sinomonas)
Projected from a reference pathway through KEGG orthologs, so not all of it need apply to this organism.

Reactions:
L-Tyrosine <=> 3-(4-Hydroxyphenyl)pyruvate. L-Tyrosine + 2-Oxoglutarate <=> 3-(4-Hydroxyphenyl)pyruvate + L-Glutamate (R00734, EC 2.6.1.1, 2.6.1.9). Catalysed by aspartate aminotransferase: SA2016_2108, SA2016_3048; histidinol-phosphate aminotransferase: SA2016_1699, SA2016_3719.
Prephenate => 3-(4-Hydroxyphenyl)pyruvate. Prephenate + NAD+ <=> 3-(4-Hydroxyphenyl)pyruvate + CO2 + NADH + H+ (R01728, EC 1.3.1.12). Catalysed by prephenate dehydrogenase: SA2016_1775.

Name of this pathway: Novobiocin biosynthesis - Sinomonas atrocyanea
KEGG pathway satk00401
Class: Metabolism > Biosynthesis of other secondary metabolites
